Organism: Salinimonas marina. Proteins placed by automatic annotation (unreviewed entries).

Sub-pathway: N(2)-acetyl-L-ornithine from L-glutamate
Step 1 of 4: amino-acid N-acetyltransferase (EC 2.3.1.1). Genes: argA (IT774_15130, A0A7S9DWS3)
  L-glutamate + acetyl-CoA = N-acetyl-L-glutamate + CoA + H(+) [RHEA:24292]
Step 2 of 4: acetylglutamate kinase (EC 2.7.2.8). Genes: argB (IT774_15110, A0A7S9DWX9)
  N-acetyl-L-glutamate + ATP = N-acetyl-L-glutamyl 5-phosphate + ADP [RHEA:14629]
Step 3 of 4: N-acetyl-gamma-glutamyl-phosphate reductase (EC 1.2.1.38). Genes: argC (IT774_15105, A0A7S9HD01)
  N-acetyl-L-glutamate 5-semialdehyde + phosphate + NADP(+) = N-acetyl-L-glutamyl 5-phosphate + NADPH + H(+) [RHEA:21588]
Step 4 of 4: acetylornithine transaminase (EC 2.6.1.11). Genes: argD (IT774_15260, A0A7S9HCN4)
  N(2)-acetyl-L-ornithine + 2-oxoglutarate = N-acetyl-L-glutamate 5-semialdehyde + L-glutamate [RHEA:18049]

Sub-pathway: carbamoyl phosphate from bicarbonate
Step 1 of 1: carbamoyl-phosphate synthase (glutamine-hydrolyzing) (EC 6.3.5.5). Genes: carA (IT774_10650, A0A7S9DVL6)
  hydrogencarbonate + L-glutamine + 2 ATP + H2O = carbamoyl phosphate + L-glutamate + 2 ADP + phosphate + 2 H(+) [RHEA:18633]
  L-glutamine + H2O = L-glutamate + NH4(+) [RHEA:15889]
Step 1 of 1: carbamoyl-phosphate synthase (glutamine-hydrolyzing) (EC 6.3.5.5); carbamoyl-phosphate synthase (ammonia) (EC 6.3.4.16). Genes: carB (IT774_10645, A0A7S9DVF5)
  hydrogencarbonate + L-glutamine + 2 ATP + H2O = carbamoyl phosphate + L-glutamate + 2 ADP + phosphate + 2 H(+) [RHEA:18633]
  hydrogencarbonate + NH4(+) + 2 ATP = carbamoyl phosphate + 2 ADP + phosphate + 2 H(+) [RHEA:18029]

Sub-pathway: L-arginine from L-ornithine and carbamoyl phosphate
Step 2 of 3: argininosuccinate synthase (EC 6.3.4.5). Genes: argG (IT774_15120, A0A7S9DY35)
  L-citrulline + L-aspartate + ATP = 2-(N(omega)-L-arginino)succinate + AMP + diphosphate + H(+) [RHEA:10932]
Step 3 of 3: argininosuccinate lyase (EC 4.3.2.1); amino-acid N-acetyltransferase (EC 2.3.1.1). Genes: argH (IT774_15125, A0A7S9DWT1)
  2-(N(omega)-L-arginino)succinate = fumarate + L-arginine [RHEA:24020]
  L-glutamate + acetyl-CoA = N-acetyl-L-glutamate + CoA + H(+) [RHEA:24292]

Not placed at a step:
Other members. Genes: argR (IT774_02145, A0A7S9DYP1)

Pathway: L-arginine biosynthesis (amino-acid biosynthesis) in Salinimonas marina.
